Organism: Roseovarius indicus. Proteins placed by automatic annotation (unreviewed entries).

Sub-pathway: L-lysine from L-alpha-aminoadipate (fungal route)
Step 3 of 3: saccharopine dehydrogenase (NAD(+), L-lysine-forming) (EC 1.5.1.7). Genes: XM52_01800 (A0A0T5PF92)
  L-saccharopine + NAD(+) + H2O = L-lysine + 2-oxoglutarate + NADH + H(+) [RHEA:12440]

Pathway: L-lysine biosynthesis via AAA pathway (amino-acid biosynthesis) in Roseovarius indicus.
